Organism: Panicum miliaceum. Proteins placed by automatic annotation (unreviewed entries).

Sub-pathway: 2-oxobutanoate from L-threonine
Step 1 of 1: threonine ammonia-lyase (EC 4.3.1.19). Genes: C2845_PM02G00820 (A0A3L6SBK4), C2845_PM01G30500 (A0A3L6TW19)
  L-threonine = 2-oxobutanoate + NH4(+) [RHEA:22108]

Sub-pathway: L-isoleucine from 2-oxobutanoate
Step 1 of 4: acetolactate synthase (EC 2.2.1.6). Genes: C2845_PM12G15300 (A0A3L6QEJ5), C2845_PM11G05040 (A0A3L6RMY5)
  2 pyruvate + H(+) = (2S)-2-acetolactate + CO2 [RHEA:25249]
Step 2 of 4: ketol-acid reductoisomerase (NADP(+)) (EC 1.1.1.86); ketol-acid reductoisomerase [NAD(P)(+)] (EC 1.1.1.383). Genes: C2845_PM08G20620 (A0A3L6R2U9), C2845_PM06G02880 (A0A3L6RAD2), C2845_PM07G18120 (A0A3L6SMQ8), C2845_PM05G28640 (A0A3L6T312)
  (2R)-2,3-dihydroxy-3-methylbutanoate + NADP(+) = (2S)-2-acetolactate + NADPH + H(+) [RHEA:22068]
  (2R,3R)-2,3-dihydroxy-3-methylpentanoate + NADP(+) = (S)-2-ethyl-2-hydroxy-3-oxobutanoate + NADPH + H(+) [RHEA:13493]
Step 3 of 4: dihydroxy-acid dehydratase (EC 4.2.1.9). Genes: C2845_PM14G20810 (A0A3L6PPB0)
  (2R)-2,3-dihydroxy-3-methylbutanoate = 3-methyl-2-oxobutanoate + H2O [RHEA:24809]
  (2R,3R)-2,3-dihydroxy-3-methylpentanoate = (S)-3-methyl-2-oxopentanoate + H2O [RHEA:27694]

Not placed at a step:
Other members. Genes: C2845_PM18G03180 (A0A3L6PI45), C2845_PM17G04580 (A0A3L6Q4E3), C2845_PM12G19960 (A0A3L6QJL3), C2845_PM11G10780 (A0A3L6RSQ7)

Pathway: L-isoleucine biosynthesis (amino-acid biosynthesis) in Panicum miliaceum.
